S-adenosyl-L-methionine biosynthesis in Aquirhabdus parva

Class: Amino-acid biosynthesis. Proteins placed by automatic annotation (unreviewed entries).

Sub-pathway: S-adenosyl-L-methionine from L-methionine
Step 1 of 1: methionine adenosyltransferase (EC 2.5.1.6). Genes: metK (HYN46_06605, A0A345P5G7)
  L-methionine + ATP + H2O = S-adenosyl-L-methionine + phosphate + diphosphate [RHEA:21080]
